Organism: Homo sapiens

Components:
- PCK2 (Phosphoenolpyruvate carboxykinase [GTP], mitochondrial, UniProt Q16822)
- IARS2 (Isoleucine--tRNA ligase, mitochondrial, UniProt Q9NSE4)

hu.MAP: huMAP3_06433.1
Evidence: machine learning method evidence used in automatic assertion (ECO:0008004)

Complex: Predicted complex IARS2-PCK2
Complex Portal accession: CPX-22963